Organism: Arabidopsis thaliana
Source: PlantRegMap

Targets with a motif in open or footprinted chromatin (148):
ABF1, ACBP3, AFB5, AIR9, AKINBETA1, ALDH11A3, APC11, APT1, ARA12, ASD1, AT1G07750, AT1G08900, AT1G11380, AT1G19960, AT1G26930, AT1G29100, AT1G34630, AT1G48460, AT1G63590, AT1G63610, AT1G67150, AT1G69050, AT1G69840, AT1G70200, AT1G73655,
AT1G77460, AT1G77500, AT1G77670, AT2G15830, AT2G22426, AT2G25690, AT2G29340, AT2G36320, AT2G36540, AT2G37435, AT2G42955, AT2G45810, AT3G04350, AT3G05900, AT3G07310, AT3G13350, AT3G14060, AT3G15770, AT3G17100, AT3G19900, AT3G23080, AT3G24480, AT3G48070, AT3G48140, AT3G52670,
AT3G53810, AT3G55485, AT4G00920, AT4G01330, AT4G16720, AT4G17350, AT4G18150, AT4G18950, AT4G21920, AT4G24090, AT4G26555, AT4G27450, AT4G32920, AT4G33110, AT4G33120, AT4G33145, AT5G07020, AT5G16650, AT5G20840, AT5G21940, AT5G24490, AT5G26260, AT5G26280, AT5G40400, AT5G40900,
AT5G42950, AT5G44080, AT5G45660, AT5G45760, AT5G50890, AT5G58375, AT5G64460, AT5G65207, AT5G66550, BAS1, BGLU45, BT4, BT5, CCH, CPN60A, CRF1, CYP71B4, DIN9, DYL1, EDA12, EDA41, EID1, FIB1, G18F, GPX3,
GUT2, HDG1, HDS, HK1, IQD18, J8, LBD38, MEE14, MUR1, MYBL2, NFXL2, NUDT4, OXS3, PAM68, PAP3, PAT2, PDE340, PEX1, PHF1, PI4K GAMMA 4, PKT3, PLIM2a, PLPB, PRPL28, PSAN,
PSF1, PSRP3/1, RTFL14, RTL1, SCL5, SCPL13, SERAT2;2, SESA1, SK21, SMAP1, SMT1, SSP4b, STO, SWEET8, SYP122, TBL12, TCP14, TED4, TRM27, UBC33, UGT76B1, UMAMIT20, VPS2.2

Regulon: AT2G38090 targets
